Pathway: Protein export - Nocardioides euryhalodurans
KEGG pathway noy03060
Organism: Nocardioides euryhalodurans (Prokaryotes > Bacteria > Actinomycetota > Nocardioides)
Derived from the reference map by orthology, which does not show that the pathway is active here.
Class: Genetic Information Processing > Folding, sorting and degradation

Genes:
- secY (EXE57_15660): preprotein translocase subunit SecY [K03076]
- secE (EXE57_09160): preprotein translocase subunit SecE [K03073]
- secG (EXE57_01240): preprotein translocase subunit SecG [K03075]
- secD (EXE57_08305): protein translocase subunit SecD [K12257]
- yajC (EXE57_03215): preprotein translocase subunit YajC [K03210]
- yidC (EXE57_11920): membrane protein insertase YidC [K03217]
- secA (EXE57_06460): preprotein translocase subunit SecA [K03070; EC 7.4.2.8]
- EXE57_18590: signal recognition particle protein [K03106; EC 3.6.5.4]
- ffs (EXE57_10485): signal recognition particle sRNA small type [K01983]
- ftsY (EXE57_18570): signal recognition particle-docking protein FtsY [K03110]
- EXE57_19375: ArsA family ATPase [K01551; EC 7.3.2.7, 7.3.-.-]
- tatA (EXE57_01970): twin-arginine translocase TatA/TatE family subunit [K03116]
- EXE57_06435: translocase [K03117]
- tatC (EXE57_01975): twin-arginine translocase subunit TatC [K03118]
- lepB (EXE57_18665): signal peptidase I [K03100; EC 3.4.21.89]
- lspA (EXE57_00180): signal peptidase II [K03101; EC 3.4.23.36]
- EXE57_16740: hypothetical protein [K13280; EC 3.4.21.89]
